Pathway: Xylene degradation - Paenacidovorax monticola
KEGG pathway amon00622
Organism: Paenacidovorax monticola (Prokaryotes > Bacteria > Betaproteobacteria > Paenacidovorax)
Genes are placed on KEGG's reference pathway by orthology. The organism may not use every step.
Class: Metabolism > Xenobiotics biodegradation and metabolism

[Catechol meta-cleavage, catechol => acetyl-CoA / 4-methylcatechol => propanoyl-CoA (module M00569, complete in this genome)]
1. Catechol => 2-Hydroxymuconate semialdehyde. Catechol + Oxygen <=> 2-Hydroxymuconate semialdehyde (R00816, EC 1.13.11.2). Catalysed by catechol 2,3-dioxygenase: H9L24_14225.
2. 2-Hydroxymuconate semialdehyde => 2-Hydroxymuconate. Reaction R02762. No gene is listed for this step.
3. 2-Hydroxymuconate <=> gamma-Oxalocrotonate (R03966, EC 5.3.2.6). Catalysed by 4-oxalocrotonate tautomerase: H9L24_10605, H9L24_13290, H9L24_14160, H9L24_20240.
4. gamma-Oxalocrotonate => 2-Hydroxy-2,4-pentadienoate. gamma-Oxalocrotonate <=> 2-Hydroxy-2,4-pentadienoate + CO2 (R02602, EC 4.1.1.77). Catalysed by 2-oxo-3-hexenedioate decarboxylase: dmpH (H9L24_14170).
Alternative to steps 2-4: 2-Hydroxymuconate semialdehyde => 2-Hydroxy-2,4-pentadienoate. 2-Hydroxy-2,4-pentadienoate + Formate <=> 2-Hydroxymuconate semialdehyde + H2O (R02604, EC 3.7.1.9). Catalysed by 2-hydroxymuconate-semialdehyde hydrolase: H9L24_14210.
5. 2-Hydroxy-2,4-pentadienoate => 4-Hydroxy-2-oxopentanoate. 2-Hydroxy-2,4-pentadienoate + H2O <=> 4-Hydroxy-2-oxopentanoate (R02601, EC 4.2.1.80). Catalysed by 2-oxopent-4-enoate/cis-2-oxohex-4-enoate hydratase: dmpE (H9L24_14185).
6. 4-Hydroxy-2-oxopentanoate => Pyruvate + Acetaldehyde. Acetaldehyde + Pyruvate <=> 4-Hydroxy-2-oxopentanoate (R00750, EC 4.1.3.39). Catalysed by 4-hydroxy-2-oxovalerate/4-hydroxy-2-oxohexanoate aldolase: dmpG (H9L24_14175).
7. Acetaldehyde <=> Acetyl-CoA. Acetaldehyde + CoA + NAD+ <=> Acetyl-CoA + NADH + H+ (R00228, EC 1.2.1.10). Catalysed by acetaldehyde/propanal dehydrogenase: H9L24_14180.
8. New starting compound: 4-Methylcatechol => 2-Hydroxy-5-methyl-cis,cis-muconic semialdehyde. 4-Methylcatechol + Oxygen <=> 2-Hydroxy-5-methyl-cis,cis-muconic semialdehyde (R05295, EC 1.13.11.2). Catalysed by catechol 2,3-dioxygenase: H9L24_14225.
9. 2-Hydroxy-5-methyl-cis,cis-muconic semialdehyde => 2-Hydroxy-5-methyl-cis,cis-muconate. Reaction R05353. No gene is listed for this step.
10. 2-Hydroxy-5-methyl-cis,cis-muconate <=> 2-Oxo-5-methyl-cis-muconate (R05389, EC 5.3.2.6). Catalysed by 4-oxalocrotonate tautomerase: H9L24_10605, H9L24_13290, H9L24_14160, H9L24_20240.
11. 2-Oxo-5-methyl-cis-muconate => 2-Hydroxy-cis-hex-2,4-dienoate. 2-Oxo-5-methyl-cis-muconate <=> 2-Hydroxy-cis-hex-2,4-dienoate + CO2 (R05374, EC 4.1.1.77). Catalysed by 2-oxo-3-hexenedioate decarboxylase: dmpH.
Alternative to steps 9-11: 2-Hydroxy-5-methyl-cis,cis-muconic semialdehyde => 2-Hydroxy-cis-hex-2,4-dienoate. 2-Hydroxy-5-methyl-cis,cis-muconic semialdehyde + H2O <=> Formate + 2-Hydroxy-cis-hex-2,4-dienoate (R05865, EC 3.7.1.9). Catalysed by 2-hydroxymuconate-semialdehyde hydrolase: H9L24_14210.
12. 2-Hydroxy-cis-hex-2,4-dienoate => 4-Hydroxy-2-oxohexanoic acid. 2-Hydroxy-cis-hex-2,4-dienoate + H2O <=> 4-Hydroxy-2-oxohexanoic acid (R05864, EC 4.2.1.132). Catalysed by 2-oxopent-4-enoate/cis-2-oxohex-4-enoate hydratase: dmpE.
13. 4-Hydroxy-2-oxohexanoic acid => Pyruvate + Propanal. Propanal + Pyruvate <=> 4-Hydroxy-2-oxohexanoic acid (R05298, EC 4.1.3.43). Catalysed by 4-hydroxy-2-oxovalerate/4-hydroxy-2-oxohexanoate aldolase: dmpG.
14. Propanal <=> Propanoyl-CoA. Propanal + NAD+ + CoA <=> Propanoyl-CoA + NADH + H+ (R09097, EC 1.2.1.87). Catalysed by acetaldehyde/propanal dehydrogenase: H9L24_14180.

[Further reactions]
2,3-Dihydroxytoluene => 2-Hydroxy-6-keto-2,4-heptadienoate. 2,3-Dihydroxytoluene + Oxygen <=> 2-Hydroxy-6-keto-2,4-heptadienoate (R04089, EC 1.13.11.2). Catalysed by catechol 2,3-dioxygenase: H9L24_14225.

[Modules complete in this genome]
Catechol meta-cleavage, catechol => acetyl-CoA / 4-methylcatechol => propanoyl-CoA (M00569)
